A KEGG organism pathway
Organism: Uruburuella testudinis (Prokaryotes > Bacteria > Betaproteobacteria > Uruburuella)
Genes are placed on KEGG's reference pathway by orthology. The organism may not use every step.
Only part of this genome's gene assignments is listed here.

## Reactions
- L-Aspartate => 4-Phospho-L-aspartate. ATP + L-Aspartate <=> ADP + 4-Phospho-L-aspartate (R00480, EC 2.7.2.4). Catalysed by aspartate kinase: LVJ83_02790.
- Sulfate => Adenylyl sulfate. ATP + Sulfate <=> Diphosphate + Adenylyl sulfate (R00529, EC 2.7.7.4). Catalysed by sulfate adenylyltransferase subunit 1: LVJ83_06995; sulfate adenylyltransferase subunit 2: cysD (LVJ83_09105).
- Pyruvate + L-Aspartate 4-semialdehyde => (2S,4S)-4-Hydroxy-2,3,4,5-tetrahydrodipicolinate. L-Aspartate 4-semialdehyde + Pyruvate <=> (2S,4S)-4-Hydroxy-2,3,4,5-tetrahydrodipicolinate + H2O (R10147, EC 4.3.3.7). Catalysed by 4-hydroxy-tetrahydrodipicolinate synthase: dapA (LVJ83_10590).
- (2S,4S)-4-Hydroxy-2,3,4,5-tetrahydrodipicolinate => 2,3,4,5-Tetrahydrodipicolinate. 2,3,4,5-Tetrahydrodipicolinate + NAD+ + H2O <=> (2S,4S)-4-Hydroxy-2,3,4,5-tetrahydrodipicolinate + NADH + H+ (R04198, EC 1.17.1.8). Catalysed by 4-hydroxy-tetrahydrodipicolinate reductase: dapB (LVJ83_12020).
- (2S,4S)-4-Hydroxy-2,3,4,5-tetrahydrodipicolinate => 2,3,4,5-Tetrahydrodipicolinate. 2,3,4,5-Tetrahydrodipicolinate + NADP+ + H2O <=> (2S,4S)-4-Hydroxy-2,3,4,5-tetrahydrodipicolinate + NADPH + H+ (R04199, EC 1.17.1.8). Catalysed by 4-hydroxy-tetrahydrodipicolinate reductase: dapB.

## Other genes on the map
- asd (LVJ83_02205): aspartate-semialdehyde dehydrogenase [K00133; EC 1.2.1.11]

The pathway described above: Monobactam biosynthesis - Uruburuella testudinis
KEGG pathway ute00261
Class: Metabolism > Biosynthesis of other secondary metabolites

Monobactams are beta-lactam antibiotics containing a monocyclic beta-lactam nucleus, which is structurally different from penicillin and cephalosporin core structures with another fused ring. This diagram shows biosynthesis of nocardicin A, a naturally occurring monobactam, via the pentapeptide formed by condensation of L-4-hydroxyphenylglycine (L-pHPG), L-arginine and L-serine. Other naturally occurring monobactams are also shown but the biosynthetic pathway is not yet fully characterized. Sulfazecin and other 3-aminomonobactamic acid derivatives are derived from serine or threonine, and tabtoxinine-beta-lactam is a phytotoxin. Aztreonam, a synthetic monobactam originally isolated as SQ 26,180 from Chromobacterium violaceum, is the first clinically used monobactam.
